Sulfur metabolism - Nocardioides faecalis
KEGG pathway nfc00920
Organism: Nocardioides faecalis (Prokaryotes > Bacteria > Actinomycetota > Nocardioides)
Genes are placed on KEGG's reference pathway by orthology. The organism may not use every step.
Class: Metabolism > Energy metabolism

## Assimilatory sulfate reduction, sulfate => H2S (module M00176, partly present)
(1) Sulfate <=> Adenylyl sulfate. ATP + Sulfate <=> Diphosphate + Adenylyl sulfate (R00529, EC 2.7.7.4). Catalysed by sulfate adenylyltransferase subunit 1: KG111_15595; sulfate adenylyltransferase subunit 2: cysD (KG111_15590).
(2) Adenylyl sulfate => 3'-Phosphoadenylyl sulfate. Reaction R00509. No gene is listed for this step.
(3) 3'-Phosphoadenylyl sulfate => Sulfite. Thioredoxin + 3'-Phosphoadenylyl sulfate <=> Thioredoxin disulfide + Sulfite + Adenosine 3',5'-bisphosphate (R02021, EC 1.8.4.8). Catalysed by phosphoadenosine phosphosulfate reductase: KG111_07535.
(4) Sulfite <=> Hydrogen sulfide. Hydrogen sulfide + 6 Oxidized ferredoxin + 3 H2O <=> Sulfite + 6 Reduced ferredoxin + 6 H+ (R00859, EC 1.8.7.1). Catalysed by sulfite reductase (ferredoxin): KG111_07540.

## Further reactions
L-Serine => O-Acetyl-L-serine. L-Serine + Acetyl-CoA <=> O-Acetyl-L-serine + CoA (R00586, EC 2.3.1.30). Catalysed by serine O-acetyltransferase: KG111_15600.
3'-Phosphoadenylyl sulfate => Adenylyl sulfate. 3'-Phosphoadenylyl sulfate + H2O <=> Adenylyl sulfate + Orthophosphate (R00508, EC 3.1.3.7). Catalysed by 3'(2'), 5'-bisphosphate nucleotidase: KG111_15145.
O-Succinyl-L-homoserine + Hydrogen sulfide => Succinate + L-Homocysteine. O-Succinyl-L-homoserine + Hydrogen sulfide <=> L-Homocysteine + Succinate (R01288, EC 2.5.1.48). Catalysed by cystathionine gamma-synthase: KG111_05160, KG111_13775.
Thiosulfate => Sulfite. Thiosulfate + Cyanide ion <=> Sulfite + Thiocyanate (R01931, EC 2.8.1.1). Catalysed by thiosulfate/3-mercaptopyruvate sulfurtransferase: KG111_15715.
L-Homoserine => O-Succinyl-L-homoserine. Succinyl-CoA + L-Homoserine <=> CoA + O-Succinyl-L-homoserine (R01777, EC 2.3.1.46). Catalysed by homoserine O-acetyltransferase/O-succinyltransferase: KG111_05470.
Alkanesulfonate => Sulfite. Alkanesulfonate + Reduced FMN + Oxygen <=> Aldehyde + FMN + Sulfite + H2O (R07210, EC 1.14.14.5). Catalysed by FMN reductase: KG111_09025; alkanesulfonate monooxygenase: KG111_16710.
Methanesulfonic acid => Sulfite. Methanesulfonic acid + Reduced FMN + Oxygen <=> FMN + Sulfite + H2O + Formaldehyde (R10206, EC 1.14.14.34, 1.14.14.5). Catalysed by FMN reductase: KG111_09025; alkanesulfonate monooxygenase: KG111_16710.

## Other genes on the map
KG111_02125: extracellular solute-binding protein [K23163]
cysT (KG111_02130): sulfate ABC transporter permease subunit CysT [K02046]
KG111_02135: sulfate ABC transporter permease subunit [K02047]
KG111_02140: sulfate ABC transporter ATP-binding protein [K02045; EC 7.3.2.3]
KG111_16695: ABC transporter substrate-binding protein [K15553]
KG111_16705: ABC transporter permease [K15554]
KG111_16700: ABC transporter ATP-binding protein [K15555; EC 7.6.2.14]
